L-valine biosynthesis in Vibrio albus

Class: Amino-acid biosynthesis. Proteins placed by automatic annotation (unreviewed entries).

Sub-pathway: L-valine from pyruvate
Step 1 of 4: acetolactate synthase (EC 2.2.1.6). Genes: DI392_18910 (A0A2U3B512), DI392_17785 (A0A2U3B5F5), DI392_17790 (A0A2U3B5I5)
  2 pyruvate + H(+) = (2S)-2-acetolactate + CO2 [RHEA:25249]
Step 2 of 4: ketol-acid reductoisomerase (NADP(+)) (EC 1.1.1.86); ketol-acid reductoisomerase [NAD(P)(+)] (EC 1.1.1.383). Genes: ilvC (DI392_19040, A0A2U3B4P0)
  (2R)-2,3-dihydroxy-3-methylbutanoate + NADP(+) = (2S)-2-acetolactate + NADPH + H(+) [RHEA:22068]
  (2R,3R)-2,3-dihydroxy-3-methylpentanoate + NADP(+) = (S)-2-ethyl-2-hydroxy-3-oxobutanoate + NADPH + H(+) [RHEA:13493]
Step 3 of 4: dihydroxy-acid dehydratase (EC 4.2.1.9). Genes: ilvD (DI392_18900, A0A2U3B4W5)
  (2R,3R)-2,3-dihydroxy-3-methylpentanoate = (S)-3-methyl-2-oxopentanoate + H2O [RHEA:27694]
  (2R)-2,3-dihydroxy-3-methylbutanoate = 3-methyl-2-oxobutanoate + H2O [RHEA:24809]
Step 4 of 4: branched-chain-amino-acid transaminase (EC 2.6.1.42). Genes: DI392_06320 (A0A2U3BAR2)
  L-isoleucine + 2-oxoglutarate = (S)-3-methyl-2-oxopentanoate + L-glutamate [RHEA:24801]
  L-valine + 2-oxoglutarate = 3-methyl-2-oxobutanoate + L-glutamate [RHEA:24813]
  L-leucine + 2-oxoglutarate = 4-methyl-2-oxopentanoate + L-glutamate [RHEA:18321]
